Pathway: Valine, leucine and isoleucine biosynthesis - Lentibacillus amyloliquefaciens
KEGG pathway lao00290
Organism: Lentibacillus amyloliquefaciens (Prokaryotes > Bacteria > Bacilli > Lentibacillus)
The steps and any description are KEGG's general ones. This genome's genes are matched to them by orthology.
Class: Metabolism > Amino acid metabolism

Valine/isoleucine biosynthesis, pyruvate => valine / 2-oxobutanoate => isoleucine (module M00019, complete in this genome):
1. Pyruvate => (S)-2-Acetolactate. (S)-2-Acetolactate + CO2 <=> 2 Pyruvate (R00226, EC 2.2.1.6). Catalysed by acetolactate synthase I/II/III large subunit: AOX59_17595, AOX59_16515, AOX59_13965; acetolactate synthase I/III small subunit: AOX59_17600.
2. (S)-2-Acetolactate <=> 3-Hydroxy-3-methyl-2-oxobutanoic acid (R05071, EC 1.1.1.86). Catalysed by ketol-acid reductoisomerase: AOX59_17605.
3. 3-Hydroxy-3-methyl-2-oxobutanoic acid <=> (R)-2,3-Dihydroxy-3-methylbutanoate. (R)-2,3-Dihydroxy-3-methylbutanoate + NADP+ <=> 3-Hydroxy-3-methyl-2-oxobutanoic acid + NADPH + H+ (R04440, EC 1.1.1.86). Catalysed by ketol-acid reductoisomerase: AOX59_17605.
  Alternative to steps 2-3: (S)-2-Acetolactate => (R)-2,3-Dihydroxy-3-methylbutanoate. (R)-2,3-Dihydroxy-3-methylbutanoate + NADP+ <=> (S)-2-Acetolactate + NADPH + H+ (R04439, EC 1.1.1.86). Catalysed by ketol-acid reductoisomerase: AOX59_17605.
4. (R)-2,3-Dihydroxy-3-methylbutanoate => 3-Methyl-2-oxobutanoic acid. (R)-2,3-Dihydroxy-3-methylbutanoate <=> 3-Methyl-2-oxobutanoic acid + H2O (R04441, EC 4.2.1.9). Catalysed by dihydroxy-acid dehydratase: AOX59_17590.
5. 3-Methyl-2-oxobutanoic acid => L-Valine. L-Valine + 2-Oxoglutarate <=> 3-Methyl-2-oxobutanoic acid + L-Glutamate (R01214, EC 2.6.1.42). Catalysed by branched-chain amino acid aminotransferase: AOX59_17580.
6. New starting compound: 2-Oxobutanoate => (S)-2-Aceto-2-hydroxybutanoate. Pyruvate + 2-Oxobutanoate <=> (S)-2-Aceto-2-hydroxybutanoate + CO2 (R08648, EC 2.2.1.6). Catalysed by acetolactate synthase I/II/III large subunit: AOX59_17595, AOX59_16515, AOX59_13965; acetolactate synthase I/III small subunit: AOX59_17600.
7. (S)-2-Aceto-2-hydroxybutanoate <=> (R)-3-Hydroxy-3-methyl-2-oxopentanoate (R05069, EC 1.1.1.86). Catalysed by ketol-acid reductoisomerase: AOX59_17605.
8. (R)-3-Hydroxy-3-methyl-2-oxopentanoate <=> (R)-2,3-Dihydroxy-3-methylpentanoate. (R)-2,3-Dihydroxy-3-methylpentanoate + NADP+ <=> (R)-3-Hydroxy-3-methyl-2-oxopentanoate + NADPH + H+ (R05068, EC 1.1.1.86). Catalysed by ketol-acid reductoisomerase: AOX59_17605.
9. (R)-2,3-Dihydroxy-3-methylpentanoate => (S)-3-Methyl-2-oxopentanoic acid. (R)-2,3-Dihydroxy-3-methylpentanoate <=> (S)-3-Methyl-2-oxopentanoic acid + H2O (R05070, EC 4.2.1.9). Catalysed by dihydroxy-acid dehydratase: AOX59_17590.
10. (S)-3-Methyl-2-oxopentanoic acid => L-Isoleucine. L-Isoleucine + 2-Oxoglutarate <=> (S)-3-Methyl-2-oxopentanoic acid + L-Glutamate (R02199, EC 2.6.1.42). Catalysed by branched-chain amino acid aminotransferase: AOX59_17580.

Leucine biosynthesis, 2-oxoisovalerate => 2-oxoisocaproate (module M00432, complete in this genome):
1. 3-Methyl-2-oxobutanoic acid + Acetyl-CoA => alpha-Isopropylmalate. alpha-Isopropylmalate + CoA <=> Acetyl-CoA + 3-Methyl-2-oxobutanoic acid + H2O (R01213, EC 2.3.3.13). Catalysed by 2-isopropylmalate synthase: AOX59_17610.
2. alpha-Isopropylmalate <=> (2R,3S)-3-Isopropylmalate. alpha-Isopropylmalate <=> 2-Isopropylmaleate + H2O (R03968, EC 4.2.1.33). Catalysed by 3-isopropylmalate/(R)-2-methylmalate dehydratase large subunit: AOX59_17620; 3-isopropylmalate/(R)-2-methylmalate dehydratase small subunit: AOX59_17625. Then: (2R,3S)-3-Isopropylmalate <=> 2-Isopropylmaleate + H2O (R04001, EC 4.2.1.33). Catalysed by 3-isopropylmalate/(R)-2-methylmalate dehydratase large subunit: AOX59_17620; 3-isopropylmalate/(R)-2-methylmalate dehydratase small subunit: AOX59_17625.
3. (2R,3S)-3-Isopropylmalate => 4-Methyl-2-oxopentanoate. (2R,3S)-3-Isopropylmalate + NAD+ <=> (2S)-2-Isopropyl-3-oxosuccinate + NADH + H+ (R04426, EC 1.1.1.85). Catalysed by 3-isopropylmalate dehydrogenase: AOX59_17615. Then: 4-Methyl-2-oxopentanoate + CO2 <=> (2S)-2-Isopropyl-3-oxosuccinate (R01652). Non-enzymatic.

Isoleucine biosynthesis, pyruvate => 2-oxobutanoate (module M00535, partly present):
1. Pyruvate => (R)-2-Methylmalate. Reaction R07399. No gene is listed for this step.
2. (R)-2-Methylmalate => 2-Methylmaleate. (R)-2-Methylmalate <=> 2-Methylmaleate + H2O (R03896, EC 4.2.1.35). Catalysed by 3-isopropylmalate/(R)-2-methylmalate dehydratase large subunit: AOX59_17620; 3-isopropylmalate/(R)-2-methylmalate dehydratase small subunit: AOX59_17625.
3. 2-Methylmaleate => D-erythro-3-Methylmalate. 2-Methylmaleate + H2O <=> D-erythro-3-Methylmalate (R03898, EC 4.2.1.35). Catalysed by 3-isopropylmalate/(R)-2-methylmalate dehydratase large subunit: AOX59_17620; 3-isopropylmalate/(R)-2-methylmalate dehydratase small subunit: AOX59_17625.
4. D-erythro-3-Methylmalate => 2-Oxobutanoate. 2-Oxobutanoate + CO2 + NADH + H+ <=> D-erythro-3-Methylmalate + NAD+ (R00994, EC 1.1.1.85). Catalysed by 3-isopropylmalate dehydrogenase: AOX59_17615.

Further reactions:
  L-Threonine => 2-Oxobutanoate. L-Threonine <=> 2-Oxobutanoate + Ammonia (R00996, EC 4.3.1.19). Catalysed by threonine dehydratase: AOX59_17630, eutB (AOX59_17805).
  3-Methyl-2-oxobutanoic acid => L-Valine. L-Valine + H2O + NAD+ <=> 3-Methyl-2-oxobutanoic acid + Ammonia + NADH + H+ (R01434, EC 1.4.1.9). Catalysed by leucine dehydrogenase: AOX59_05065.
  (S)-3-Methyl-2-oxopentanoic acid => L-Isoleucine. L-Isoleucine + NAD+ + H2O <=> (S)-3-Methyl-2-oxopentanoic acid + Ammonia + NADH + H+ (R02196, EC 1.4.1.9). Catalysed by leucine dehydrogenase: AOX59_05065.
  L-Leucine <=> 4-Methyl-2-oxopentanoate. L-Leucine + H2O + NAD+ <=> 4-Methyl-2-oxopentanoate + Ammonia + NADH + H+ (R01088, EC 1.4.1.9). Catalysed by leucine dehydrogenase: AOX59_05065.
  L-Leucine <=> 4-Methyl-2-oxopentanoate. L-Leucine + 2-Oxoglutarate <=> 4-Methyl-2-oxopentanoate + L-Glutamate (R01090, EC 2.6.1.42). Catalysed by branched-chain amino acid aminotransferase: AOX59_17580.

Modules complete in this genome:
  Valine/isoleucine biosynthesis, pyruvate => valine / 2-oxobutanoate => isoleucine (M00019)
  Isoleucine biosynthesis, threonine => 2-oxobutanoate => isoleucine (M00570)
  Leucine biosynthesis, 2-oxoisovalerate => 2-oxoisocaproate (M00432)
